Organism: Gulosibacter chungangensis. Proteins placed by automatic annotation (unreviewed entries).

Sub-pathway: CDP-diacylglycerol from sn-glycerol 3-phosphate
Step 3 of 3: phosphatidate cytidylyltransferase (EC 2.7.7.41). Genes: F8O05_09375 (A0A7J5BA15), F8O05_05875 (A0A7J5BBQ8)
  a 1,2-diacyl-sn-glycero-3-phosphate + CTP + H(+) = a CDP-1,2-diacyl-sn-glycerol + diphosphate [RHEA:16229]

Pathway: CDP-diacylglycerol biosynthesis (phospholipid metabolism) in Gulosibacter chungangensis.
